Organism: Gluconacetobacter aggeris. Proteins placed by automatic annotation (unreviewed entries).

Sub-pathway: CoA from (R)-pantothenate
Step 1 of 5: pantothenate kinase (EC 2.7.1.33). Genes: coaA (HLH36_14360, A0A7W4IUX8)
  (R)-pantothenate + ATP = (R)-4'-phosphopantothenate + ADP + H(+) [RHEA:16373]
Step 3 of 5: phosphopantothenoylcysteine decarboxylase (EC 4.1.1.36); phosphopantothenate--cysteine ligase (CTP) (EC 6.3.2.5). Genes: coaBC (HLH36_14685, A0A7W4IV14)
  N-[(R)-4-phosphopantothenoyl]-L-cysteine + H(+) = (R)-4'-phosphopantetheine + CO2 [RHEA:16793]
  (R)-4'-phosphopantothenate + L-cysteine + CTP = N-[(R)-4-phosphopantothenoyl]-L-cysteine + CMP + diphosphate + H(+) [RHEA:19397]
Step 4 of 5: pantetheine-phosphate adenylyltransferase (EC 2.7.7.3). Genes: coaD (HLH36_05995, A0A7W4IRT8)
  (R)-4'-phosphopantetheine + ATP + H(+) = 3'-dephospho-CoA + diphosphate [RHEA:19801]
Step 5 of 5: dephospho-CoA kinase (EC 2.7.1.24). Genes: coaE (HLH36_17605, A0A7W4IW62)
  3'-dephospho-CoA + ATP = ADP + CoA + H(+) [RHEA:18245]

Pathway: coenzyme A biosynthesis (cofactor biosynthesis) in Gluconacetobacter aggeris.
